Organism: Actinacidiphila yanglinensis. Proteins placed by automatic annotation (unreviewed entries).

Sub-pathway: L-threonine from L-aspartate
Step 1 of 5: aspartate kinase (EC 2.7.2.4). Genes: SAMN05216223_13252 (A0A1H6EDZ7)
  L-aspartate + ATP = 4-phospho-L-aspartate + ADP [RHEA:23776]
Step 2 of 5: aspartate-semialdehyde dehydrogenase (EC 1.2.1.11). Genes: asd (SAMN05216223_119115, A0A1H6DTI3)
  L-aspartate 4-semialdehyde + phosphate + NADP(+) = 4-phospho-L-aspartate + NADPH + H(+) [RHEA:24284]
Step 3 of 5: homoserine dehydrogenase (EC 1.1.1.3). Genes: SAMN05216223_102450 (A0A1H5VUV3)
  L-homoserine + NAD(+) = L-aspartate 4-semialdehyde + NADH + H(+) [RHEA:15757]
  L-homoserine + NADP(+) = L-aspartate 4-semialdehyde + NADPH + H(+) [RHEA:15761]
Step 4 of 5: homoserine kinase (EC 2.7.1.39). Genes: thrB (SAMN05216223_102452, A0A1H5VVX2)
  L-homoserine + ATP = O-phospho-L-homoserine + ADP + H(+) [RHEA:13985]
Step 5 of 5: threonine synthase (EC 4.2.3.1). Genes: SAMN05216223_102451 (A0A1H5VV52)
  O-phospho-L-homoserine + H2O = L-threonine + phosphate [RHEA:10840]

Pathway: L-threonine biosynthesis (amino-acid biosynthesis) in Actinacidiphila yanglinensis.
